MapMan bin: Cell cycle organisation > cytokinesis > phragmoplast disassembly > Katanin ATP-dependent microtubule severing complex
Species: Lolium perenne
Database: MapMan bin assignment (PLAZA 5.0)
Identifier: 13.4.4.2
Parent bin: Cell cycle organisation > cytokinesis > phragmoplast disassembly
Child terms with annotated genes: Cell cycle organisation > cytokinesis > phragmoplast disassembly > Katanin ATP-dependent microtubule severing complex > catalytic component (3); Cell cycle organisation > cytokinesis > phragmoplast disassembly > Katanin ATP-dependent microtubule severing complex > regulatory component (3)

Cell cycle organisation > cytokinesis > phragmoplast disassembly > Katanin ATP-dependent microtubule severing complex > catalytic component (3):
V3.Lp_chr6_0G7052, V3.Lp_chr3_0G14878, V3.Lp_chr6_0G10004

Cell cycle organisation > cytokinesis > phragmoplast disassembly > Katanin ATP-dependent microtubule severing complex > regulatory component (3):
V3.Lp_chr3_0G19316, V3.Lp_chr2_0G24466, V3.Lp_chr1_0G9152
